# Protein biosynthesis > ribosome biogenesis > small ribosomal subunit (SSU) > SSU proteome > component *(eS4)

Organism: Solanum tuberosum
Source: MapMan bin assignment (Mercator4 v7, UniTato)

Genes assigned to this bin (4):
Soltu.DM.02G013410, Soltu.DM.06G002870, Soltu.DM.06G002880, Soltu.DM.06G002890

Identifier: 17.1.3.1.4
Parent bin: Protein biosynthesis > ribosome biogenesis > small ribosomal subunit (SSU) > SSU proteome
